MapMan bin: Solute transport > carrier-mediated transport > VIT family > metal cation transporter (VIT)
Species: Solanum lycopersicum
Database: MapMan bin assignment (PLAZA 5.0)
Identifier: 24.2.12.1
Parent bin: Solute transport > carrier-mediated transport > VIT family

Genes assigned to this bin (2):
- LOC101263898 (vacuolar iron transporter 1)
- LOC101265169 (vacuolar iron transporter)
